Pyridoxal 5'-phosphate biosynthesis in Allocatelliglobosispora scoriae

Class: Cofactor biosynthesis. Proteins placed by automatic annotation (unreviewed entries).

Member: pyridoxal 5'-phosphate synthase (glutamine hydrolyzing) (EC 4.3.3.6). Genes: pdxS (F4553_006472, A0A841BZW4)
  aldehydo-D-ribose 5-phosphate + D-glyceraldehyde 3-phosphate + L-glutamine = pyridoxal 5'-phosphate + L-glutamate + phosphate + 3 H2O + H(+) [RHEA:31507]
Member: pyridoxal 5'-phosphate synthase (glutamine hydrolyzing) (EC 4.3.3.6); glutaminase (EC 3.5.1.2). Genes: pdxT (F4553_006473, A0A841C125)
  aldehydo-D-ribose 5-phosphate + D-glyceraldehyde 3-phosphate + L-glutamine = pyridoxal 5'-phosphate + L-glutamate + phosphate + 3 H2O + H(+) [RHEA:31507]
  L-glutamine + H2O = L-glutamate + NH4(+) [RHEA:15889]
